# Propanoate metabolism - Halomonas cupida
KEGG pathway hck00640
Organism: Halomonas cupida (Prokaryotes > Bacteria > other Gammaproteobacteria > Halomonas)
The steps and any description are KEGG's general ones. This genome's genes are matched to them by orthology.
Class: Metabolism > Carbohydrate metabolism

[Methylcitrate cycle (module M00982, complete in this genome)]
1. Oxaloacetate + Propanoyl-CoA <=> 2-Methylcitrate. 2-Methylcitrate + CoA <=> Propanoyl-CoA + Oxaloacetate + H2O (R00931, EC 2.3.3.5). Catalysed by 2-methylcitrate synthase: prpC (MRB56_17130).
2. 2-Methylcitrate => 2-Methyl-trans-aconitate. 2-Methylcitrate <=> 2-Methyl-trans-aconitate + H2O (R11263, EC 4.2.1.117). Catalysed by 2-methylcitrate dehydratase (2-methyl-trans-aconitate forming): acnD (MRB56_17125).
3. 2-Methyl-trans-aconitate <=> (Z)-But-2-ene-1,2,3-tricarboxylate (R11264, EC 5.3.3.-). Catalysed by 2-methylaconitate isomerase: prpF (MRB56_17120).
  Alternative to steps 2-3: 2-Methylcitrate => (Z)-But-2-ene-1,2,3-tricarboxylate. 2-Methylcitrate <=> (Z)-But-2-ene-1,2,3-tricarboxylate + H2O (R04424, EC 4.2.1.79). Catalysed by 2-methylcitrate dehydratase: MRB56_17115.
4. (Z)-But-2-ene-1,2,3-tricarboxylate <=> (2S,3R)-3-Hydroxybutane-1,2,3-tricarboxylate. (2S,3R)-3-Hydroxybutane-1,2,3-tricarboxylate <=> (Z)-But-2-ene-1,2,3-tricarboxylate + H2O (R04425, EC 4.2.1.99). Catalysed by aconitate hydratase 2 / 2-methylisocitrate dehydratase: acnB (MRB56_12405); aconitate hydratase A / 2-methylisocitrate dehydratase: acnA (MRB56_02955), acnA (MRB56_15310).
5. (2S,3R)-3-Hydroxybutane-1,2,3-tricarboxylate <=> Succinate. (2S,3R)-3-Hydroxybutane-1,2,3-tricarboxylate <=> Pyruvate + Succinate (R00409, EC 4.1.3.30). Catalysed by isocitrate/methylisocitrate lyase: MRB56_16700; methylisocitrate lyase: prpB (MRB56_17135).
6. Succinate => Fumarate. Quinone + Succinate <=> Hydroquinone + Fumarate (R02164, EC 1.3.5.1). Catalysed by succinate dehydrogenase flavoprotein subunit: sdhA (MRB56_16925); succinate dehydrogenase iron-sulfur subunit: MRB56_16920; succinate dehydrogenase cytochrome b subunit: sdhC (MRB56_16935); succinate dehydrogenase membrane anchor subunit: sdhD (MRB56_16930).
7. Fumarate => (S)-Malate. (S)-Malate <=> Fumarate + H2O (R01082, EC 4.2.1.2). Catalysed by fumarate hydratase, class I: MRB56_11700; fumarate hydratase, class II: MRB56_13075.
8. (S)-Malate => Oxaloacetate. (S)-Malate + NAD+ <=> Oxaloacetate + NADH + H+ (R00342, EC 1.1.1.37). Catalysed by malate dehydrogenase: MRB56_18005.

[Further reactions]
  Propenoyl-CoA <=> 3-Hydroxypropionyl-CoA. 3-Hydroxypropionyl-CoA <=> Propenoyl-CoA + H2O (R03045, EC 4.2.1.17). Catalysed by 3-hydroxyacyl-CoA dehydrogenase / enoyl-CoA hydratase / 3-hydroxybutyryl-CoA epimerase: MRB56_16145; 3-hydroxyacyl-CoA dehydrogenase / enoyl-CoA hydratase / 3-hydroxybutyryl-CoA epimerase / enoyl-CoA isomerase: fadB (MRB56_17000).
  3-Oxopropanoate => Acetyl-CoA. 3-Oxopropanoate + CoA + NAD+ <=> Acetyl-CoA + CO2 + NADH + H+ (R00705, EC 1.2.1.18, 1.2.1.27). Catalysed by malonate-semialdehyde dehydrogenase (acetylating) / methylmalonate-semialdehyde dehydrogenase: MRB56_04390, MRB56_23035.
  3-Oxopropanoate => Acetyl-CoA. 3-Oxopropanoate + CoA + NADP+ <=> Acetyl-CoA + CO2 + NADPH + H+ (R00706, EC 1.2.1.18). Catalysed by malonate-semialdehyde dehydrogenase (acetylating) / methylmalonate-semialdehyde dehydrogenase: MRB56_04390, MRB56_23035.
  Propanoyl-CoA <=> Propionyladenylate. Propionyladenylate + CoA <=> AMP + Propanoyl-CoA (R00926, EC 6.2.1.1). Catalysed by acetyl-CoA synthetase: acs (MRB56_04370), MRB56_14615.
  Propionyladenylate <=> Propanoate. ATP + Propanoate <=> Diphosphate + Propionyladenylate (R01354, EC 6.2.1.1). Catalysed by acetyl-CoA synthetase: acs, MRB56_14615.
  Propanoyl phosphate <=> Propanoyl-CoA. Propanoyl-CoA + Orthophosphate <=> Propanoyl phosphate + CoA (R00921, EC 2.3.1.8). Catalysed by phosphate acetyltransferase: pta (MRB56_06750); phosphate acetyltransferase: pta (MRB56_06905).
  Thiamin diphosphate + 2-Oxobutanoate => 2-(alpha-Hydroxypropyl)thiamine diphosphate. 2-Oxobutanoate + Thiamin diphosphate <=> 2-(alpha-Hydroxypropyl)thiamine diphosphate + CO2 (R10996, EC 1.2.4.4). Catalysed by 2-oxoisovalerate dehydrogenase E1 component subunit alpha: MRB56_10680; 2-oxoisovalerate dehydrogenase E1 component subunit beta: MRB56_10685.
  2-(alpha-Hydroxypropyl)thiamine diphosphate + Enzyme N6-(lipoyl)lysine <=> Enzyme N6-(S-propyldihydrolipoyl)lysine + Thiamin diphosphate (R10997, EC 1.2.4.4). Catalysed by 2-oxoisovalerate dehydrogenase E1 component subunit alpha: MRB56_10680; 2-oxoisovalerate dehydrogenase E1 component subunit beta: MRB56_10685.
  Enzyme N6-(S-propyldihydrolipoyl)lysine => Enzyme N6-(dihydrolipoyl)lysine + Propanoyl-CoA. Propanoyl-CoA + Enzyme N6-(dihydrolipoyl)lysine <=> CoA + Enzyme N6-(S-propyldihydrolipoyl)lysine (R10998, EC 2.3.1.168). Catalysed by 2-oxoisovalerate dehydrogenase E2 component (dihydrolipoyl transacylase): MRB56_10690.
  Enzyme N6-(dihydrolipoyl)lysine => Enzyme N6-(lipoyl)lysine. Enzyme N6-(dihydrolipoyl)lysine + NAD+ <=> Enzyme N6-(lipoyl)lysine + NADH + H+ (R07618, EC 1.8.1.4). Catalysed by dihydrolipoyl dehydrogenase: lpdA (MRB56_16905).
  Propanoate <=> Propanoyl phosphate. ATP + Propanoate <=> ADP + Propanoyl phosphate (R01353, EC 2.7.2.1). Catalysed by acetate kinase: MRB56_06910.
  3-Oxopropanoate <=> beta-Alanine. L-Alanine + 3-Oxopropanoate <=> Pyruvate + beta-Alanine (R00907, EC 2.6.1.18). Catalysed by beta-alanine--pyruvate transaminase: MRB56_23030.
  Acetyl-CoA => Malonyl-CoA. ATP + Acetyl-CoA + HCO3- <=> ADP + Orthophosphate + Malonyl-CoA (R00742, EC 6.4.1.2). Catalysed by acetyl-CoA carboxylase, biotin carboxylase subunit: accC (MRB56_09395), MRB56_14755; acetyl-CoA carboxylase carboxyl transferase subunit alpha: MRB56_03120; acetyl-CoA carboxylase carboxyl transferase subunit beta: accD (MRB56_13430); acetyl-CoA carboxylase biotin carboxyl carrier protein: accB (MRB56_09400).
  Malonyl-CoA => Acetyl-CoA. Malonyl-CoA <=> Acetyl-CoA + CO2 (R00233, EC 4.1.1.9). Catalysed by malonyl-CoA decarboxylase: MRB56_03530, MRB56_15465.
  (S)-Methylmalonate semialdehyde => Propanoyl-CoA. (S)-Methylmalonate semialdehyde + CoA + NAD+ <=> Propanoyl-CoA + CO2 + NADH + H+ (R00935, EC 1.2.1.27). Catalysed by malonate-semialdehyde dehydrogenase (acetylating) / methylmalonate-semialdehyde dehydrogenase: MRB56_04390, MRB56_23035.
  Succinate <=> Succinyl-CoA. ATP + Succinate + CoA <=> ADP + Orthophosphate + Succinyl-CoA (R00405, EC 6.2.1.5). Catalysed by succinyl-CoA synthetase alpha subunit: sucD (MRB56_16895); succinyl-CoA synthetase beta subunit: sucC (MRB56_16900).
  Glycerone phosphate => Methylglyoxal. Glycerone phosphate <=> Methylglyoxal + Orthophosphate (R01016, EC 4.2.3.3). Catalysed by methylglyoxal synthase: MRB56_00915.
  Hydroxyacetone => Propane-1,2-diol. Propane-1,2-diol + NAD+ <=> Hydroxyacetone + NADH + H+ (R10717, EC 1.1.1.6). Catalysed by glycerol dehydrogenase: MRB56_16435.
  (S)-Lactaldehyde <=> Methylglyoxal. (S)-Lactaldehyde + NAD+ <=> Methylglyoxal + NADH + H+ (R10715, EC 1.1.1.6). Catalysed by glycerol dehydrogenase: MRB56_16435.

[Other genes on the map]
  MRB56_06225

[Modules complete in this genome]
  Methylcitrate cycle (M00982)
